Photosynthesis > photophosphorylation > cytochrome b6/f complex > assembly
Carpinus fangiana, MapMan bin assignment (PLAZA 5.0)

Identifier: 1.1.2.9
Parent bin: Photosynthesis > photophosphorylation > cytochrome b6/f complex
Child terms with annotated genes: Photosynthesis > photophosphorylation > cytochrome b6/f complex > assembly > CCB cytochrome b6 maturation system (system IV) (4); Photosynthesis > photophosphorylation > cytochrome b6/f complex > assembly > CCS cytochrome f/c6 maturation system (system II) (1); Photosynthesis > photophosphorylation > cytochrome b6/f complex > assembly > assembly factor (HCF153) (1); Photosynthesis > photophosphorylation > cytochrome b6/f complex > assembly > assembly factor (HCF164) (2); Photosynthesis > photophosphorylation > cytochrome b6/f complex > assembly > assembly factor (DAC) (1)

Photosynthesis > photophosphorylation > cytochrome b6/f complex > assembly > CCB cytochrome b6 maturation system (system IV) (4):
Cfa007142, Cfa008281, Cfa008713, Cfa009080

Photosynthesis > photophosphorylation > cytochrome b6/f complex > assembly > CCS cytochrome f/c6 maturation system (system II) (1):
- Cfa020505

Photosynthesis > photophosphorylation > cytochrome b6/f complex > assembly > assembly factor (HCF153) (1):
- Cfa010840

Photosynthesis > photophosphorylation > cytochrome b6/f complex > assembly > assembly factor (HCF164) (2):
Cfa017515 Cfa004232

Photosynthesis > photophosphorylation > cytochrome b6/f complex > assembly > assembly factor (DAC) (1):
Cfa019639
